Organism: Vanilla planifolia
Source: MapMan bin assignment (PLAZA 5.0)

Genes assigned to this bin (2):
- HPP92_003356
- HPP92_003355

MapMan bin: Multi-process regulation > Rop-GTPase regulatory system > GTPase interactive protein kinase (NCRK)
Identifier: 27.4.6
Parent bin: Multi-process regulation > Rop-GTPase regulatory system
